Organism: Solanum lycopersicum
Source: MapMan bin assignment (PLAZA 5.0)

Biosynthesis (1):
- LOC778225 (isochorismate synthase)

Perception and signal transduction (3):
NML1 NML2 NPR1

Conjugation and degradation (1):
- LOC101247047 (UDP-glycosyltransferase 74F2)

Transport (2):
LOC101245102, Solyc10g054100.3

MapMan bin: Phytohormone action > salicylic acid
Identifier: 11.8
Parent bin: Phytohormone action
Child terms with annotated genes: Phytohormone action > salicylic acid > biosynthesis (1); Phytohormone action > salicylic acid > perception and signal transduction (3); Phytohormone action > salicylic acid > conjugation and degradation (1); Phytohormone action > salicylic acid > transport (2)
